FMN biosynthesis in Desulfosalsimonas propionicica

Class: Cofactor biosynthesis. Proteins placed by automatic annotation (unreviewed entries).

Sub-pathway: FMN from riboflavin (ATP route)
Step 1 of 1: riboflavin kinase (EC 2.7.1.26); FAD synthase (EC 2.7.7.2). Genes: HNR65_000992 (A0A7W0C7P7)
  riboflavin + ATP = FMN + ADP + H(+) [RHEA:14357]
  FMN + ATP + H(+) = FAD + diphosphate [RHEA:17237]
